Organism: Actinidia chinensis
Source: MapMan bin assignment (PLAZA 5.0)

Genes assigned to this bin (1):
- Actinidia34853

MapMan bin: RNA processing > organelle machinery > pre-mRNA splicing > mitochondrial RNA splicing > group-II intron splicing > maturase (MatR)
Identifier: 16.11.4.2.1.1
Parent bin: RNA processing > organelle machinery > pre-mRNA splicing > mitochondrial RNA splicing > group-II intron splicing
